A KEGG organism pathway
Organism: Francisella salina (Prokaryotes > Bacteria > other Gammaproteobacteria > Francisella)
Derived from the reference map by orthology, which does not show that the pathway is active here.

## Reaction sequence 1
Step 1: D-Galactose <=> alpha-D-Galactose (R10619, EC 5.1.3.3). Catalysed by aldose 1-epimerase: F7308_1246.
Step 2: alpha-D-Galactose => alpha-D-Galactose 1-phosphate. ATP + alpha-D-Galactose <=> ADP + alpha-D-Galactose 1-phosphate (R01092, EC 2.7.1.6). Catalysed by galactokinase: F7308_1491.
Step 3: alpha-D-Galactose 1-phosphate + UDP-glucose <=> UDP-alpha-D-galactose + D-Glucose 1-phosphate. UDP-glucose + alpha-D-Galactose 1-phosphate <=> D-Glucose 1-phosphate + UDP-alpha-D-galactose (R00955, EC 2.7.7.12). Catalysed by UDPglucose--hexose-1-phosphate uridylyltransferase: F7308_1490.
Step 4: UDP-alpha-D-galactose <=> UDP-glucose. UDP-glucose <=> UDP-alpha-D-galactose (R00291, EC 5.1.3.2). Catalysed by UDP-glucose 4-epimerase: F7308_1112.

## Further reactions
* alpha-D-Glucose <=> alpha-D-Glucose 6-phosphate. ATP + alpha-D-Glucose <=> ADP + alpha-D-Glucose 6-phosphate (R01786, EC 2.7.1.2). Catalysed by glucokinase: F7308_0472; glucokinase: F7308_1723, F7308_1312, F7308_1724.
* Sucrose => D-Glucose + D-Fructose. Sucrose + H2O <=> D-Fructose + D-Glucose (R00801, EC 3.2.1.20, 3.2.1.26). Catalysed by alpha-glucosidase: F7308_1389; beta-fructofuranosidase: F7308_0045.
* Raffinose => Melibiose. Raffinose + H2O <=> Melibiose + D-Fructose (R02410, EC 3.2.1.26). Catalysed by beta-fructofuranosidase: F7308_0045.
* Stachyose => D-Gal alpha 1->6D-Gal alpha 1->6D-Glucose. Stachyose + H2O <=> D-Gal alpha 1->6D-Gal alpha 1->6D-Glucose + D-Fructose (R03635, EC 3.2.1.26). Catalysed by beta-fructofuranosidase: F7308_0045.
* D-Glucose 1-phosphate <=> UDP-glucose. UTP + D-Glucose 1-phosphate <=> Diphosphate + UDP-glucose (R00289, EC 2.7.7.9). Catalysed by UTP--glucose-1-phosphate uridylyltransferase: F7308_1513.
* D-Glucose 1-phosphate <=> alpha-D-Glucose 6-phosphate (R00959, EC 5.4.2.2). Catalysed by phosphoglucomutase: F7308_1821.

Name of this pathway: Galactose metabolism - Francisella salina
KEGG pathway frt00052
Class: Metabolism > Carbohydrate metabolism

## Modules complete in this genome
* Galactose degradation, Leloir pathway, galactose => alpha-D-glucose-1P (M00632)
* UDP-Gal biosynthesis, Gal => UDP-Gal (M00554)
